Pathway: Sesquiterpenoid and triterpenoid biosynthesis - Planococcus kocurii
KEGG pathway pku00909
Organism: Planococcus kocurii (Prokaryotes > Bacteria > Bacilli > Planococcus)
Projected from a reference pathway through KEGG orthologs, so not all of it need apply to this organism.
Class: Metabolism > Metabolism of terpenoids and polyketides

## Reactions
- trans,trans-Farnesyl diphosphate => Presqualene diphosphate. 2 trans,trans-Farnesyl diphosphate <=> Diphosphate + Presqualene diphosphate (R00702, EC 2.5.1.21). Catalysed by farnesyl-diphosphate farnesyltransferase: AUO94_14530.
- Presqualene diphosphate => Squalene. Presqualene diphosphate + NADPH + H+ <=> Diphosphate + Squalene + NADP+ (R02872, EC 2.5.1.21). Catalysed by farnesyl-diphosphate farnesyltransferase: AUO94_14530.
